DNA replication in Ancrocorticia populi

Class: Genetic information processing. Proteins placed by automatic annotation (unreviewed entries).

Member: ribonucleoside-diphosphate reductase (EC 1.17.4.1). Genes: nrdF (DD236_09105, A0A2V1K7D7), DD236_09150 (A0A2V1K7K9)
  a 2'-deoxyribonucleoside 5'-diphosphate + [thioredoxin]-disulfide + H2O = a ribonucleoside 5'-diphosphate + [thioredoxin]-dithiol [RHEA:23252]
